Protein translocation > endoplasmic reticulum > co-translational insertion system > SRP (signal recognition particle) complex
Brassica rapa, MapMan bin assignment (PLAZA 5.0)

Identifier: 23.3.1.1
Parent bin: Protein translocation > endoplasmic reticulum > co-translational insertion system
Child terms with annotated genes: Protein translocation > endoplasmic reticulum > co-translational insertion system > SRP (signal recognition particle) complex > component SRP19 (2); Protein translocation > endoplasmic reticulum > co-translational insertion system > SRP (signal recognition particle) complex > component SRP72 (2); Protein translocation > endoplasmic reticulum > co-translational insertion system > SRP (signal recognition particle) complex > component SRP9 (2); Protein translocation > endoplasmic reticulum > co-translational insertion system > SRP (signal recognition particle) complex > component SRP14 (3); Protein translocation > endoplasmic reticulum > co-translational insertion system > SRP (signal recognition particle) complex > component SRP54 (4); Protein translocation > endoplasmic reticulum > co-translational insertion system > SRP (signal recognition particle) complex > component SRP68 (2)

Protein translocation > endoplasmic reticulum > co-translational insertion system > SRP (signal recognition particle) complex > component SRP19 (2):
- BraA05t21026Z
- BraA08t32536Z

Protein translocation > endoplasmic reticulum > co-translational insertion system > SRP (signal recognition particle) complex > component SRP72 (2):
- BraA07t30871Z
- BraA07t31048Z

Protein translocation > endoplasmic reticulum > co-translational insertion system > SRP (signal recognition particle) complex > component SRP9 (2):
- BraA06t24943Z
- BraA06t25747Z

Protein translocation > endoplasmic reticulum > co-translational insertion system > SRP (signal recognition particle) complex > component SRP14 (3):
BraA03t11647Z, BraA04t18752Z, BraA05t19377Z

Protein translocation > endoplasmic reticulum > co-translational insertion system > SRP (signal recognition particle) complex > component SRP54 (4):
- BraA08t32626Z
- BraA06t23619Z
- BraA08t32460Z
- BraA06t24311Z

Protein translocation > endoplasmic reticulum > co-translational insertion system > SRP (signal recognition particle) complex > component SRP68 (2):
BraA06t25807Z BraA02t09122Z
